Solute transport > carrier-mediated transport > BART superfamily > BASS family
Vaccinium macrocarpon, MapMan bin assignment (PLAZA 5.0)

Identifier: 24.2.5.1
Parent bin: Solute transport > carrier-mediated transport > BART superfamily
Child terms with annotated genes: Solute transport > carrier-mediated transport > BART superfamily > BASS family > 2-keto acid transporter (BAT) (5)

Solute transport > carrier-mediated transport > BART superfamily > BASS family > 2-keto acid transporter (BAT) (5):
- vmacro00215
- vmacro02819
- vmacro09420
- vmacro19866
- vmacro20679
